Organism: Rattus norvegicus (translated from human by orthology)

Regulation collected from pathway and interaction resources:
- Binding partners, no direction known: A0A0G2K4X8 [Cui2007, HINT, HPRD, HuRI, InnateDB, IntAct, Wang; PMID 17494702, 30833792, 33961781, 10531035, 18203720, 32296183]; A0A8I6AMP0 [Cui2007, Wang]; Cul1 [HINT, InnateDB, IntAct, Wang; PMID 17494702, 23108047, 30833792, 33961781, 18203720]; Fbxw7 [Cui2007, Wang]

Target: Fbxo6
Identifier: Q923V4
Protein name: F-box only protein 6